AGORA2 Lachnospiraceae nov ERR2230113: Aminosugar metabolism
Organism: Lachnospiraceae nov ERR2230113
17 reactions and 29 genes.
Reactions are grouped by the subsystem they have in other AGORA2 strains.

reaction | equation | compartment | EC | gene rule | PMID
ACNML: N-Acetylneuraminate lyase | N-acetylneuraminate → N-acetyl-D-mannosamine + Pyruvate | cytoplasm | 4.1.3.3 | ERR2230113.contigs.RAST.CDS.5520 or ERR2230113.contigs.RAST.CDS.5307 or ERR2230113.contigs.RAST.CDS.5351 | -
ACGAM2E: N-Acetylglucosamine 2-Epimerase | N-acetyl-D-glucosamine ⇌ N-acetyl-D-mannosamine | cytoplasm | 5.1.3.8 | ERR2230113.contigs.RAST.CDS.2662 | -
AMANK: N-Acetyl-D-Mannosamine Kinase | N-acetyl-D-mannosamine + ATP → N-acetyl-D-mannosamine 6-phosphate(2-) + ADP + H+ | cytoplasm | 2.7.1.60 | ERR2230113.contigs.RAST.CDS.5354 or ERR2230113.contigs.RAST.CDS.4054 or ERR2230113.contigs.RAST.CDS.2289 | -
AMANAPEr: N-acetylmannosamine 6-phosphate epimerase | N-acetyl-D-mannosamine 6-phosphate(2-) ⇌ N-acetyl-D-glucosamine 6-phosphate(2-) | cytoplasm | 5.1.3.9 | ERR2230113.contigs.RAST.CDS.5350 or ERR2230113.contigs.RAST.CDS.5521 | -
AGDC: N-Acetylglucosamine-6-Phosphate Deacetylase | N-acetyl-D-glucosamine 6-phosphate(2-) + H2O → Acetate + D-Glucosamine 6-phosphate | cytoplasm | 3.5.1.25 | ERR2230113.contigs.RAST.CDS.1534 or ERR2230113.contigs.RAST.CDS.2663 | -
G6PDA: Glucosamine-6-Phosphate Deaminase | D-Glucosamine 6-phosphate + H2O → D-Fructose 6-phosphate + Ammonium | cytoplasm | 3.5.99.6 | ERR2230113.contigs.RAST.CDS.2664 or ERR2230113.contigs.RAST.CDS.1702 | -
GF6PTA: Glutamine-Fructose-6-Phosphate Transaminase | D-Fructose 6-phosphate + L-glutamine → D-Glucosamine 6-phosphate + L-glutamate | cytoplasm | 2.6.1.16 | ERR2230113.contigs.RAST.CDS.3693 or ERR2230113.contigs.RAST.CDS.3770 or ERR2230113.contigs.RAST.CDS.5049 | -
UAG2EMA: UDP-N-acetyl-D-glucosamine 2-epimerase (Hydrolysis) | H2O + UDP-N-acetyl-alpha-D-glucosamine(2-) ⇌ N-acetyl-D-mannosamine + H+ + UDP | cytoplasm | 3.2.1.183, 5.1.3.14, 5.1.3.7 | ERR2230113.contigs.RAST.CDS.170 or ERR2230113.contigs.RAST.CDS.157 | -
AHEXASE3: Hexosaminidase | N,N-diacetylchitobiose + H2O ⇌ 2 N-acetyl-D-glucosamine | cytoplasm | 3.2.1.52 | ERR2230113.contigs.RAST.CDS.3100 or ERR2230113.contigs.RAST.CDS.1389 | -
CDPGHL: CDPglucose 4,6-hydro-lyase | CDPglucose → CDP-4-dehydro-6-deoxy-D-glucose + H2O | cytoplasm | 4.2.1.45 | ERR2230113.contigs.RAST.CDS.5214 | -
CMPSAS: CMP Sialic Acid Synthase | N-acetylneuraminate + CTP → CMP-N-acetyl-beta-neuraminate(2-) + Diphosphate | cytoplasm | 2.7.7.43 | ERR2230113.contigs.RAST.CDS.751 | -
UAGDP: UDP-N-Acetylglucosamine Diphosphorylase | N-Acetyl-D-glucosamine 1-phosphate + H+ + UTP → Diphosphate + UDP-N-acetyl-alpha-D-glucosamine(2-) | cytoplasm | 2.7.7.23 | ERR2230113.contigs.RAST.CDS.5923 and unknown gene | -
UAG2E: UDP-N-acetylglucosamine 2-epimerase | UDP-N-acetyl-alpha-D-glucosamine(2-) ⇌ UDP-N-acetyl-D-mannosamine | cytoplasm | 5.1.3.14 | ERR2230113.contigs.RAST.CDS.170 or ERR2230113.contigs.RAST.CDS.157 | -
UACMAMAT: beta-1,4-N-acetylmannosaminyltransferase | UDP-N-acetyl-D-mannosamine + Undecaprenyl diphospho N-acetyl-glucosamine ⇌ N-Acetyl-beta-D-mannosaminyl-1,4-N-acetyl-D- glucosaminyldiphosphoundecaprenol + H+ + UDP | cytoplasm | 2.4.1.187 | - | -
UAG4E: UDP-N-Acetylglucosamine 4-Epimerase | UDP-N-acetyl-alpha-D-glucosamine(2-) ⇌ UDP-N-acetyl-D-galactosamine(2-) | cytoplasm | 5.1.3.7 | ERR2230113.contigs.RAST.CDS.2766 or ERR2230113.contigs.RAST.CDS.3101 or ERR2230113.contigs.RAST.CDS.2764 | -
UAGCVT_r: UDP-N-acetylglucosamine 1-carboxyvinyltransferase (EC 2.5.1.7) | Phosphoenolpyruvate + UDP-N-acetyl-alpha-D-glucosamine(2-) ⇌ phosphate + UDP-N-acetyl-3-O-(1-carboxyvinyl)-D-glucosamine | cytoplasm | 2.5.1.7 | ERR2230113.contigs.RAST.CDS.2682 or ERR2230113.contigs.RAST.CDS.2043 | -
UDPGALM: UDPgalactopyranose mutase | UDP-D-galactose(2-) → UDP-D-galacto-1,4-furanose | cytoplasm | 5.4.99.9 | ERR2230113.contigs.RAST.CDS.5172 | -